A KEGG organism pathway
Organism: Glutamicibacter mysorens (Prokaryotes > Bacteria > Actinomycetota > Glutamicibacter)
The steps and any description are KEGG's general ones. This genome's genes are matched to them by orthology.

## Genes
- XH9_10225: Ku protein [K10979]
- XH9_10220: ATP-dependent DNA ligase [K01971; EC 6.5.1.1]

Name of this pathway: Non-homologous end-joining - Glutamicibacter mysorens
KEGG pathway gmy03450
Class: Genetic Information Processing > Replication and repair

Nonhomologous end joining (NHEJ) eliminates DNA double-strand breaks (DSBs) by direct ligation. NHEJ involves binding of the KU heterodimer to double-stranded DNA ends, recruitment of DNA-PKcs (MRX complex in yeast), processing of ends, and recruitment of the DNA ligase IV (LIG4)-XRCC4 complex, which brings about ligation. A recent study shows that bacteria accomplish NHEJ using just two proteins (Ku and DNA ligase), whereas eukaryotes require many factors. NHEJ repairs DSBs at all stages of the cell cycle, bringing about the ligation of two DNA DSBs without the need for sequence homology, and so is error-prone.
